Organism: Halomonas fontilapidosi. Proteins placed by automatic annotation (unreviewed entries).

Sub-pathway: AMP from ADP
Step 1 of 1: adenylate kinase (EC 2.7.4.3). Genes: adk (FHR95_001932, A0A7W5GZN2)
  AMP + ATP = 2 ADP [RHEA:12973]

Sub-pathway: AMP from adenine
Step 1 of 1: adenine phosphoribosyltransferase (EC 2.4.2.7). Genes: apt (FHR95_003299, A0A7W5DNC6)
  AMP + diphosphate = 5-phospho-alpha-D-ribose 1-diphosphate + adenine [RHEA:16609]

Pathway: AMP biosynthesis via salvage pathway (purine metabolism) in Halomonas fontilapidosi.
